Organism: Bifidobacterium angulatum DSM 20098 = JCM 7096. Proteins placed by automatic annotation (unreviewed entries).

Other members. Genes: mtnN (BIFANG_03666, C4FH35)

Pathway: L-methionine biosynthesis via salvage pathway (amino-acid biosynthesis) in Bifidobacterium angulatum DSM 20098 = JCM 7096.
